L-isoleucine biosynthesis in Acidianus ambivalens

Class: Amino-acid biosynthesis. Proteins placed by automatic annotation (unreviewed entries).

Sub-pathway: L-isoleucine from 2-oxobutanoate
Step 1 of 4: acetolactate synthase (EC 2.2.1.6). Genes: D1866_00700 (A0A650CSS9)
  2 pyruvate + H(+) = (2S)-2-acetolactate + CO2 [RHEA:25249]
Step 2 of 4: ketol-acid reductoisomerase (NADP(+)) (EC 1.1.1.86); ketol-acid reductoisomerase [NAD(P)(+)] (EC 1.1.1.383); ketol-acid reductoisomerase (NAD(+)) (EC 1.1.1.382). Genes: ilvC (D1866_00710, A0A650CS67)
  (2R)-2,3-dihydroxy-3-methylbutanoate + NADP(+) = (2S)-2-acetolactate + NADPH + H(+) [RHEA:22068]
  (2R,3R)-2,3-dihydroxy-3-methylpentanoate + NADP(+) = (S)-2-ethyl-2-hydroxy-3-oxobutanoate + NADPH + H(+) [RHEA:13493]
  (2R)-2,3-dihydroxy-3-methylbutanoate + NAD(+) = (2S)-2-acetolactate + NADH + H(+) [RHEA:30627]
Step 3 of 4: dihydroxy-acid dehydratase (EC 4.2.1.9). Genes: ilvD (D1866_06830, A0A650CVD9)
  (2R,3R)-2,3-dihydroxy-3-methylpentanoate = (S)-3-methyl-2-oxopentanoate + H2O [RHEA:27694]
  (2R)-2,3-dihydroxy-3-methylbutanoate = 3-methyl-2-oxobutanoate + H2O [RHEA:24809]

Not placed at a step:
Other members. Genes: D1866_10075 (A0A650CWL5)
